Urate degradation in Colletotrichum incanum

Class: Purine metabolism. Proteins placed by automatic annotation (unreviewed entries).

Sub-pathway: (S)-allantoin from urate
Step 1 of 3: factor independent urate hydroxylase (EC 1.7.3.3). Genes: CI238_09585 (A0A167ECE8)
  urate + O2 + H2O = 5-hydroxyisourate + H2O2 [RHEA:21368]
